Molybdopterin biosynthesis in Candidatus Kuenenia stuttgartiensis

Genome GCF_900232105.1 (Planctomycetota); 11 of 12 orthologous groups present.

- ModA, ABC-type molybdate transport system, periplasmic component (COG0725): KSMBR1_RS08950 (WP_099325012.1, 287 aa)
- ModB, ABC-type molybdate transport system, permease component (COG4149): KSMBR1_RS08945 (WP_099325011.1, 260 aa)
- ModC, ABC-type molybdate transport system, ATPase component (COG4148): KSMBR1_RS08965 (WP_099325014.1, 138 aa)
- MoaA, GTP 3',8-cyclase MoaA (COG2896; EC 4.1.99.22): KSMBR1_RS12705 (WP_099325672.1, 323 aa)
  GTP + AH2 + S-adenosyl-L-methionine = (8S)-3',8-cyclo-7,8-dihydroguanosine 5'-triphosphate + 5'-deoxyadenosine + L-methionine + A + H(+)
- MoaC, Molybdenum cofactor biosynthesis enzyme MoaC (COG0315; EC 4.6.1.17): KSMBR1_RS12730 (WP_099327053.1, 159 aa)
  (8S)-3',8-cyclo-7,8-dihydroguanosine 5'-triphosphate = cyclic pyranopterin phosphate + diphosphate
- MoaD, Molybdopterin synthase sulfur carrier subunit MoaD (COG1977; EC 2.8.1.12): KSMBR1_RS16085 (WP_099326224.1, 94 aa)
  2 [molybdopterin-synthase sulfur-carrier protein]-C-terminal-Gly-aminoethanethioate + cyclic pyranopterin phosphate + H2O = molybdopterin + 2 [molybdopterin-synthase sulfur-carrier protein]-C-terminal Gly-Gly + 2 H(+)
- MobA, Molybdopterin-guanine dinucleotide biosynthesis protein A (COG0746; EC 2.7.7.77): KSMBR1_RS18775 (WP_157820728.1, 194 aa)
  Mo-molybdopterin + GTP + H(+) = Mo-molybdopterin guanine dinucleotide + diphosphate
- MobB, Molybdopterin-guanine dinucleotide biosynthesis adapter protein (COG1763): KSMBR1_RS14860 (WP_157820637.1, 183 aa)
- ThiF, Molybdopterin biosynthesis adenylyltransferase (COG0476; EC 2.7.7.80): KSMBR1_RS10445 (WP_099325280.1, 269 aa), KSMBR1_RS18225 (WP_099326598.1, 341 aa)
  [molybdopterin-synthase sulfur-carrier protein]-C-terminal Gly-Gly + ATP + H(+) = [molybdopterin-synthase sulfur-carrier protein]-C-terminal Gly-Gly-AMP + diphosphate
- MoeA, Molybdopterin Mo-transferase (COG0303; EC 2.10.1.1): KSMBR1_RS08185 (WP_099324876.1, 402 aa)
  adenylyl-molybdopterin + molybdate = Mo-molybdopterin + AMP + H(+)
- MoaB, Molybdopterin adenylyltransferase MoaB/MogA (COG0521; EC 2.7.7.75): KSMBR1_RS03325 (WP_099324059.1, 168 aa)
  molybdopterin + ATP + H(+) = adenylyl-molybdopterin + diphosphate
Not found in this genome: MoaE (COG0314)
